N-acetylmuramate degradation in Vagococcus hydrophili

Class: Amino-sugar metabolism. Proteins placed by automatic annotation (unreviewed entries).

Member: N-acetylmuramic acid 6-phosphate etherase (EC 4.2.1.126). Genes: murQ (G7082_04045, A0A6G8AS02)
  N-acetyl-D-muramate 6-phosphate + H2O = N-acetyl-D-glucosamine 6-phosphate + (R)-lactate [RHEA:26410]
